Phosphonate and phosphinate metabolism - Gemmata massiliana
KEGG pathway gms00440
Organism: Gemmata massiliana (Prokaryotes > Bacteria > Planctomycetota > Gemmata)
Derived from the reference map by orthology, which does not show that the pathway is active here.
Class: Metabolism > Metabolism of other amino acids

[Reactions]
* Phosphonoacetaldehyde => Acetaldehyde. Phosphonoacetaldehyde + H2O <=> Acetaldehyde + Orthophosphate (R00747, EC 3.11.1.1). Catalysed by phosphonoacetaldehyde hydrolase: SOIL9_67850.
* Phosphonoacetate => Acetate. Phosphonoacetate + H2O <=> Acetate + Orthophosphate (R00318, EC 3.11.1.2). Catalysed by phosphonoacetate hydrolase: SOIL9_67960.
* alpha-D-Ribose 1,2-cyclic phosphate 5-phosphate => D-Ribose 1,5-bisphosphate. alpha-D-Ribose 1,2-cyclic phosphate 5-phosphate + H2O <=> D-Ribose 1,5-bisphosphate (R10205, EC 3.1.4.55). Catalysed by phosphoribosyl 1,2-cyclic phosphate phosphodiesterase: SOIL9_40210.
* N-Monomethyl-2-aminoethylphosphonate => Phosphonoacetaldehyde. N-Monomethyl-2-aminoethylphosphonate + Oxygen + H2O <=> Phosphonoacetaldehyde + Methylamine + Hydrogen peroxide (R13384, EC 1.5.3.27). Catalysed by 2-(methylaminoethyl)phosphonate oxidase: SOIL9_80290.
* 2-Aminoethylphosphonate => Phosphonoacetaldehyde. 2-Aminoethylphosphonate + Oxygen + H2O <=> Phosphonoacetaldehyde + Ammonia + Hydrogen peroxide (R13389, EC 1.5.3.27). Catalysed by 2-(methylaminoethyl)phosphonate oxidase: SOIL9_80290.
